# Degradation of flavonoids - Mycolicibacterium rhodesiae
KEGG pathway mrh00946
Organism: Mycolicibacterium rhodesiae (Prokaryotes > Bacteria > Actinomycetota > Mycolicibacterium)
The steps and any description are KEGG's general ones. This genome's genes are matched to them by orthology.
Class: Metabolism > Biosynthesis of other secondary metabolites

## Reactions
- Daidzin => Daidzein. Daidzin + H2O <=> Daidzein + beta-D-Glucose (R13051, EC 3.2.1.21). Catalysed by beta-glucosidase: MycrhN_2036.
- Genistin => Genistein. Genistin + H2O <=> Genistein + beta-D-Glucose (R13052, EC 3.2.1.21). Catalysed by beta-glucosidase: MycrhN_2036.
- Isoquercitrin => Quercetin. Isoquercitrin + H2O <=> Quercetin + beta-D-Glucose (R13065, EC 3.2.1.21). Catalysed by beta-glucosidase: MycrhN_2036.
- Naringenin 7-O-beta-D-glucoside => Naringenin. Naringenin 7-O-beta-D-glucoside + H2O <=> Naringenin + beta-D-Glucose (R13081, EC 3.2.1.21). Catalysed by beta-glucosidase: MycrhN_2036.
